# Biotin metabolism - Massilia sp. WG5
KEGG pathway masw00780
Organism: Massilia sp. WG5 (Prokaryotes > Bacteria > Betaproteobacteria > Massilia)
Derived from the reference map by orthology, which does not show that the pathway is active here.
Class: Metabolism > Metabolism of cofactors and vitamins

[Biotin biosynthesis, pimeloyl-ACP/CoA => biotin (module M00123, complete in this genome)]
(1) Pimeloyl-[acyl-carrier protein] => 8-Amino-7-oxononanoate. Pimeloyl-[acyl-carrier protein] + L-Alanine <=> 8-Amino-7-oxononanoate + Acyl-carrier protein + CO2 (R10124, EC 2.3.1.47). Catalysed by 8-amino-7-oxononanoate synthase: AM586_00790.
(2) New starting compound: Pimeloyl-CoA => 8-Amino-7-oxononanoate. Pimeloyl-CoA + L-Alanine <=> 8-Amino-7-oxononanoate + CoA + CO2 (R03210, EC 2.3.1.47). Catalysed by 8-amino-7-oxononanoate synthase: AM586_00790.
(3) 8-Amino-7-oxononanoate => 7,8-Diaminononanoate. S-Adenosyl-L-methionine + 8-Amino-7-oxononanoate <=> S-Adenosyl-4-methylthio-2-oxobutanoate + 7,8-Diaminononanoate (R03231, EC 2.6.1.62). Catalysed by adenosylmethionine---8-amino-7-oxononanoate aminotransferase: AM586_00785.
(4) 7,8-Diaminononanoate => Dethiobiotin. ATP + 7,8-Diaminononanoate + CO2 <=> ADP + Orthophosphate + Dethiobiotin (R03182, EC 6.3.3.3). Catalysed by dethiobiotin synthetase: AM586_00795.
(5) Dethiobiotin => Biotin. Dethiobiotin + Sulfur donor + 2 S-Adenosyl-L-methionine + 2 e- + 2 H+ <=> Biotin + 2 L-Methionine + 2 5'-Deoxyadenosine (R01078, EC 2.8.1.6). Catalysed by biotin synthase: AM586_00800.

[Pimeloyl-ACP biosynthesis, BioC-BioH pathway, malonyl-ACP => pimeloyl-ACP (module M00572, partly present)]
(1) Malonyl-[acyl-carrier protein] => Malonyl-[acp] methyl ester. S-Adenosyl-L-methionine + Malonyl-[acyl-carrier protein] <=> S-Adenosyl-L-homocysteine + Malonyl-[acp] methyl ester (R09543, EC 2.1.1.197). Catalysed by malonyl-CoA O-methyltransferase: AM586_05480.
(2) Malonyl-[acp] methyl ester => 3-Ketoglutaryl-[acp] methyl ester. Malonyl-[acp] methyl ester + Malonyl-[acyl-carrier protein] <=> 3-Ketoglutaryl-[acp] methyl ester + CO2 + Acyl-carrier protein (R10115, EC 2.3.1.179). Catalysed by 3-oxoacyl-[acyl-carrier-protein] synthase II: AM586_18935.
(3) 3-Ketoglutaryl-[acp] methyl ester => 3-Hydroxyglutaryl-[acp] methyl ester. 3-Ketoglutaryl-[acp] methyl ester + NADPH + H+ <=> 3-Hydroxyglutaryl-[acp] methyl ester + NADP+ (R10116, EC 1.1.1.100). Catalysed by 3-oxoacyl-[acyl-carrier protein] reductase: AM586_03655, fabG (AM586_18945), AM586_18740, AM586_18760.
(4) 3-Hydroxyglutaryl-[acp] methyl ester => Enoylglutaryl-[acp] methyl ester. 3-Hydroxyglutaryl-[acp] methyl ester <=> Enoylglutaryl-[acp] methyl ester + H2O (R10117, EC 4.2.1.59). Catalysed by 3-hydroxyacyl-[acyl-carrier-protein] dehydratase: fabZ (AM586_17025).
(5) Enoylglutaryl-[acp] methyl ester => Glutaryl-[acp] methyl ester. Enoylglutaryl-[acp] methyl ester + NADPH + H+ <=> Glutaryl-[acp] methyl ester + NADP+ (R10118, EC 1.3.1.10). Catalysed by enoyl-[acyl-carrier protein] reductase I: AM586_09870.
(6) Glutaryl-[acp] methyl ester => 3-Ketopimeloyl-[acp] methyl ester. Glutaryl-[acp] methyl ester + Malonyl-[acyl-carrier protein] <=> 3-Ketopimeloyl-[acp] methyl ester + CO2 + Acyl-carrier protein (R10119, EC 2.3.1.179). Catalysed by 3-oxoacyl-[acyl-carrier-protein] synthase II: AM586_18935.
(7) 3-Ketopimeloyl-[acp] methyl ester => 3-Hydroxypimeloyl-[acp] methyl ester. 3-Ketopimeloyl-[acp] methyl ester + NADPH + H+ <=> 3-Hydroxypimeloyl-[acp] methyl ester + NADP+ (R10120, EC 1.1.1.100). Catalysed by 3-oxoacyl-[acyl-carrier protein] reductase: AM586_03655, fabG, AM586_18740, AM586_18760.
(8) 3-Hydroxypimeloyl-[acp] methyl ester => Enoylpimeloyl-[acp] methyl ester. 3-Hydroxypimeloyl-[acp] methyl ester <=> Enoylpimeloyl-[acp] methyl ester + H2O (R10121, EC 4.2.1.59). Catalysed by 3-hydroxyacyl-[acyl-carrier-protein] dehydratase: fabZ.
(9) Enoylpimeloyl-[acp] methyl ester => Pimeloyl-[acyl-carrier protein] methyl ester. Enoylpimeloyl-[acp] methyl ester + NADPH + H+ <=> Pimeloyl-[acyl-carrier protein] methyl ester + NADP+ (R10122, EC 1.3.1.10). Catalysed by enoyl-[acyl-carrier protein] reductase I: AM586_09870.
(10) Pimeloyl-[acyl-carrier protein] methyl ester => Pimeloyl-[acyl-carrier protein]. Reaction R09725. No gene is listed for this step.

[Further reactions]
- 8-Amino-7-(carboxyamino)nonanoate => Dethiobiotin. 8-Amino-7-(carboxyamino)nonanoate + ATP <=> Dethiobiotin + ADP + Orthophosphate (R12934, EC 6.3.3.3). Catalysed by dethiobiotin synthetase: AM586_00795.
- Biotin => Biotinyl-5'-AMP. ATP + Biotin <=> Diphosphate + Biotinyl-5'-AMP (R01074, EC 6.3.4.15). Catalysed by BirA family transcriptional regulator, biotin operon repressor / biotin---[acetyl-CoA-carboxylase] ligase: AM586_04850.
- Biotinyl-5'-AMP => Holo-[carboxylase]. Biotinyl-5'-AMP + Apo-[carboxylase] <=> AMP + Holo-[carboxylase] (R05145, EC 6.3.4.15). Catalysed by BirA family transcriptional regulator, biotin operon repressor / biotin---[acetyl-CoA-carboxylase] ligase: AM586_04850.

[Modules complete in this genome]
- Biotin biosynthesis, pimeloyl-ACP/CoA => biotin (M00123)
